EMBL GEMs Sphingobacterium psychroaquaticum DSM 22418: Reactions with no subsystem
Organism: Sphingobacterium psychroaquaticum DSM 22418
18 reactions and 15 genes.

- H+ + NADH + Ammonium + Pyruvate → L-Alanine + H2O + NAD+ in the cytosol. L-alanine dehydrogenase (EC 1.4.1.1), encoded by WP_085473231.1.
- 0.000215957 10-Formyltetrahydrofolate + 0.497466 L-Alanine + 0.000215957 S-Adenosyl-L-methionine + 0.286451 L-Arginine + 0.233442 L-Asparagine + 0.233442 L-Aspartate + 52.4155 ATP + 0.00504062 Calcium + 0.00504062 Chloride + 0.000557809 CoA + 9.68419e-05 Co2+ + 0.129292 CTP + 0.000686609 Cu2+ + 0.0886878 L-Cysteine + 0.0253397 DATP + 0.0261638 DCTP + 0.0261638 DGTP + 0.0253397 DTTP + 0.000215957 FAD + 0.00650293 Fe2+ + 0.00756142 Fe3+ + 0.254849 L-Glutamine + 0.254849 L-Glutamate + 0.59329 Glycine + 0.208303 GTP + 47.0666 H2O + 0.0917461 L-Histidine + 0.281354 L-Isoleucine + 0.189029 Potassium + 0.436303 L-Leucine + 0.332324 L-Lysine + 0.148832 L-Methionine + 0.00840103 Magnesium + 0.000215957 5,10-Methylenetetrahydrofolate + 0.000669178 Mn2+ + 9.68419e-05 Menaquinol 8 + 0.00177318 NAD+ + 0.000432883 NADP+ + 0.179414 L-Phenylalanine + 0.214074 L-Proline + 0.000215957 Pyridoxal 5'-phosphate + 0.000215957 Riboflavin + 0.208977 L-Serine + 0.004201 Sulfate + 0.000215957 5,6,7,8-Tetrahydrofolate + 0.000215957 Thiamine diphosphate + 0.245675 L-Threonine + 0.0550478 L-Tryptophan + 0.133541 L-Tyrosine + 0.0968419 Undecaprenyl-diphospho-N-acetylmuramoyl-(N-acetylglucosamine)-L-ala-D-glu-meso-2,6-diaminopimeloyl-D-ala-D-ala + 0.139553 UTP + 0.409798 L-Valine + 0.000330231 Zinc → 52.2462 ADP + 52.2462 H+ + 52.242 Phosphate + 0.749462 Diphosphate in the cytosol. Biomass reaction, no gene assigned.
- Arsenate + Reduced thioredoxin → Arsenite + H2O + Oxidized thioredoxin in the cytosol. Arsenate reductase (thioredoxin) (EC 1.20.4.4), encoded by WP_085473953.1.
- O-Acetyl-L-serine + Thiosulfate → Acetate + S-Sulfo-L-cysteine in the cytosol. CYSS2 (EC 2.5.1.47), encoded by WP_085473736.1.
- L-Glutamate + Mercaptopyruvate → 2-Oxoglutarate + L-Cysteine in the cytosol. Cysteine transaminase irreversible (EC 2.6.1.3), no gene assigned.
- L-Homocysteine + L-Serine → H2O + L Cystathionine in the cytosol. Cystathionine b synthase, no gene assigned.
- H2O + L Cystathionine → 2-Oxobutanoate + L-Cysteine + Ammonium in the cytosol. Cystathionine g lyase, encoded by WP_085471291.1.
- (S)-3-Hydroxydodecanoyl-CoA ⇌ H2O + Trans Dodec 2 enoyl CoA in the cytosol. 3 hydroxyacyl CoA dehydratase  3 hydroxydodecanoyl CoA, no gene assigned.
- Reduced FMN + NADP+ → FMN + H+ + NADPH in the cytosol. NAD(P)H-flavin oxidoreductase (EC 1.5.1.39), encoded by WP_085472593.1.
- Oxidized glutathione + 2 H2O ⇌ 2 Reduced glutathione + Hydrogen peroxide in the extracellular space. Glutathione peroxidase, encoded by WP_085471718.1.
- Acetoacetyl-CoA + H+ + NADH ⇌ NAD+ + S 3 Hydroxybutyryl CoA in the cytosol. 3 hydroxyacyl CoA dehydrogenase  acetoacetyl CoA, encoded by WP_085472603.1 or WP_085474201.1.
- S 3 Hydroxybutyryl CoA ⇌ Crotonoyl-CoA + H2O in the cytosol. 3 hydroxyacyl CoA dehydratase  3 hydroxybutanoyl CoA, no gene assigned.
- 5-Formamido-1-(5-phospho-D-ribosyl)imidazole-4-carboxamide → H2O + IMP in the cytosol. IMP cyclohydrolase (EC 3.5.4.10), encoded by WP_085473929.1.
- (S)-2-Acetolactate + H+ + NADPH → (R)-2,3-Dihydroxy-3-methylbutanoate + NADP+ in the cytosol. Acetohydroxy acid isomeroreductase (EC 1.1.1.86), encoded by WP_085472458.1.
- 3-Phospho-D-glyceroyl phosphate + ADP ⇌ 3-Phospho-D-glycerate + ATP in the cytosol. Phosphoglycerate kinase, encoded by WP_085471160.1.
- 3-Phospho-D-glycerate ⇌ D-Glycerate 2-phosphate in the cytosol. Phosphoglycerate mutase (EC 5.4.2.12), encoded by WP_085471136.1 or WP_085471918.1.
- L-Glutamate + N-Succinyl-2-L-amino-6-oxoheptanedioate → 2-Oxoglutarate + N-Succinyl-LL-2,6-diaminoheptanedioate in the cytosol. Succinyldiaminopimelate transaminase (EC 2.6.1.17), encoded by WP_085472351.1.
- D-Fructose → D-Glucose in the cytosol. Xylose isomerase (EC 5.3.1.5), encoded by WP_085471644.1.

Genes: WP_085473231.1, WP_085473953.1, WP_085473736.1, WP_085471291.1, WP_085472593.1, WP_085471718.1, WP_085472603.1, WP_085474201.1, WP_085473929.1, WP_085472458.1, WP_085471160.1, WP_085471136.1, WP_085471918.1, WP_085472351.1, WP_085471644.1